Organism: Thellungiella parvula
Source: PlantRegMap
Method: promoter motif matches that lie in conserved elements or pass the FunTFBS conservation filter

Targets with a functional binding site (FunTFBS) (210):
Tp1g00810, Tp1g05410, Tp1g09280, Tp1g10970, Tp1g11550, Tp1g12120, Tp1g12700, Tp1g12960, Tp1g13610, Tp1g13660, Tp1g14430, Tp1g14440, Tp1g14990, Tp1g15890, Tp1g16900, Tp1g16960, Tp1g17500, Tp1g17760, Tp1g17770, Tp1g18590, Tp1g19230, Tp1g19460, Tp1g20330, Tp1g20650, Tp1g21140,
Tp1g22690, Tp1g23120, Tp1g26160, Tp1g26580, Tp1g26590, Tp1g28770, Tp1g32670, Tp1g35100, Tp1g38050, Tp1g39060, Tp1g39070, Tp1g40200, Tp1g40640, Tp2g03940, Tp2g06100, Tp2g12120, Tp2g12860, Tp2g15220, Tp2g18400, Tp2g20340, Tp2g23050, Tp2g25130, Tp2g26050, Tp2g27230, Tp2g27240,
Tp2g27870, Tp2g27940, Tp2g28020, Tp2g28220, Tp2g29870, Tp2g29900, Tp2g30140, Tp3g00120, Tp3g00560, Tp3g00700, Tp3g01070, Tp3g01180, Tp3g01380, Tp3g01450, Tp3g02340, Tp3g02350, Tp3g03150, Tp3g04330, Tp3g06970, Tp3g07110, Tp3g08490, Tp3g08500, Tp3g09380, Tp3g10100, Tp3g12860,
Tp3g13490, Tp3g13940, Tp3g14210, Tp3g14390, Tp3g15150, Tp3g15540, Tp3g15890, Tp3g15990, Tp3g17590, Tp3g18940, Tp3g20140, Tp3g20660, Tp3g23150, Tp3g23190, Tp3g32710, Tp3g33320, Tp4g03440, Tp4g11320, Tp4g11640, Tp4g12280, Tp4g12290, Tp4g12750, Tp4g15690, Tp4g16920, Tp4g17940,
Tp4g19870, Tp4g20170, Tp4g21100, Tp4g22000, Tp4g22080, Tp4g24690, Tp4g24870, Tp4g27950, Tp4g27980, Tp4g28320, Tp4g28820, Tp4g29280, Tp5g01120, Tp5g01190, Tp5g01930, Tp5g02340, Tp5g02890, Tp5g03670, Tp5g07220, Tp5g07300, Tp5g07800, Tp5g08670, Tp5g08870, Tp5g08960, Tp5g09320,
Tp5g10440, Tp5g10450, Tp5g10590, Tp5g11720, Tp5g13060, Tp5g13620, Tp5g22240, Tp5g24920, Tp5g28360, Tp5g29120, Tp5g30590, Tp5g30870, Tp5g31530, Tp5g32580, Tp5g32600, Tp5g33410, Tp5g33760, Tp5g34050, Tp5g34090, Tp5g34140, Tp5g34700, Tp5g35350, Tp5g35360, Tp6g02340, Tp6g05530,
Tp6g05580, Tp6g06110, Tp6g17800, Tp6g19070, Tp6g20170, Tp6g20180, Tp6g20310, Tp6g20350, Tp6g21640, Tp6g22370, Tp6g23260, Tp6g23270, Tp6g26690, Tp6g26700, Tp6g27780, Tp6g28020, Tp6g28200, Tp6g28460, Tp6g28650, Tp6g31310, Tp6g32710, Tp6g33480, Tp6g34270, Tp6g34280, Tp6g35120,
Tp6g35620, Tp6g39260, Tp6g39560, Tp6g39940, Tp7g00820, Tp7g05190, Tp7g09540, Tp7g11740, Tp7g13340, Tp7g14660, Tp7g14670, Tp7g15040, Tp7g16390, Tp7g16600, Tp7g17210, Tp7g18310, Tp7g21780, Tp7g22160, Tp7g23140, Tp7g23600, Tp7g24370, Tp7g26250, Tp7g26630, Tp7g26760, Tp7g28960,
Tp7g28990, Tp7g31270, Tp7g31280, Tp7g34800, Tp7g35160, Tp7g35700, Tp7g35860, Tp7g36090, Tp7g36800, Tp7g36870

Targets with a motif in a conserved element (203):
Tp1g00220, Tp1g00590, Tp1g01650, Tp1g02130, Tp1g02570, Tp1g03850, Tp1g04380, Tp1g05580, Tp1g06380, Tp1g06920, Tp1g08340, Tp1g10040, Tp1g10050, Tp1g10810, Tp1g11360, Tp1g13440, Tp1g16000, Tp1g16350, Tp1g18500, Tp1g19680, Tp1g20890, Tp1g21190, Tp1g22870, Tp1g22990, Tp1g25130,
Tp1g25330, Tp1g27720, Tp1g27970, Tp1g28600, Tp1g29750, Tp1g31260, Tp1g34920, Tp1g35830, Tp1g35840, Tp1g37260, Tp1g38760, Tp1g38770, Tp1g39480, Tp1g40290, Tp1g40300, Tp1g40360, Tp1g41090, Tp1g41460, Tp1g41730, Tp2g00010, Tp2g00280, Tp2g00300, Tp2g00930, Tp2g04690, Tp2g07710,
Tp2g10330, Tp2g11980, Tp2g13590, Tp2g16670, Tp2g16860, Tp2g16980, Tp2g18250, Tp2g20130, Tp2g20710, Tp2g22020, Tp2g22070, Tp2g25670, Tp2g26780, Tp2g27850, Tp2g29290, Tp2g29330, Tp2g30260, Tp2g30760, Tp3g01520, Tp3g01620, Tp3g01830, Tp3g02040, Tp3g04770, Tp3g04970, Tp3g08030,
Tp3g08610, Tp3g08700, Tp3g10520, Tp3g10730, Tp3g10740, Tp3g11360, Tp3g11550, Tp3g12870, Tp3g13780, Tp3g14270, Tp3g14500, Tp3g15210, Tp3g15220, Tp3g16160, Tp3g16420, Tp3g17550, Tp3g17610, Tp3g18740, Tp3g19300, Tp3g20440, Tp3g27060, Tp3g31520, Tp3g33740, Tp4g00650, Tp4g01570,
Tp4g01860, Tp4g01880, Tp4g02420, Tp4g02460, Tp4g12370, Tp4g16720, Tp4g16730, Tp4g19190, Tp4g19530, Tp4g20380, Tp4g28690, Tp4g29210, Tp4g29710, Tp5g00330, Tp5g00350, Tp5g00360, Tp5g02520, Tp5g02810, Tp5g03530, Tp5g07540, Tp5g10180, Tp5g10770, Tp5g11790, Tp5g12700, Tp5g14280,
Tp5g14540, Tp5g15230, Tp5g16340, Tp5g17880, Tp5g20630, Tp5g22540, Tp5g22690, Tp5g22900, Tp5g23350, Tp5g23360, Tp5g24120, Tp5g24460, Tp5g25750, Tp5g25890, Tp5g26250, Tp5g26960, Tp5g27110, Tp5g29970, Tp5g30890, Tp5g31270, Tp5g32830, Tp5g34720, Tp6g00610, Tp6g02020, Tp6g03120,
Tp6g03810, Tp6g03920, Tp6g04110, Tp6g05480, Tp6g08550, Tp6g14550, Tp6g14560, Tp6g17080, Tp6g20900, Tp6g26930, Tp6g28500, Tp6g29660, Tp6g30390, Tp6g30990, Tp6g32180, Tp6g32300, Tp6g33210, Tp6g33780, Tp6g34600, Tp6g34850, Tp6g35560, Tp6g36480, Tp6g39010, Tp6g40180, Tp6g40460,
Tp6g40630, Tp6g41240, Tp7g01430, Tp7g05520, Tp7g09990, Tp7g13690, Tp7g14890, Tp7g15110, Tp7g15710, Tp7g17520, Tp7g17660, Tp7g17830, Tp7g17840, Tp7g20350, Tp7g22720, Tp7g24890, Tp7g26940, Tp7g29570, Tp7g32140, Tp7g32150, Tp7g32280, Tp7g32400, Tp7g33360, Tp7g34440, Tp7g34560,
Tp7g35020, Tp7g36130, Tp7g36790

Regulon: Tp2g04920 targets
